Organism: Natrarchaeobius oligotrophus. Proteins placed by automatic annotation (unreviewed entries).

Sub-pathway: heme O from protoheme
Step 1 of 1: heme o synthase (EC 2.5.1.141). Genes: ctaB (EA472_12595, A0A3N6M8K8)
  heme b + (2E,6E)-farnesyl diphosphate + H2O = Fe(II)-heme o + diphosphate [RHEA:28070]

Pathway: heme O biosynthesis (porphyrin-containing compound metabolism) in Natrarchaeobius oligotrophus.
